One subsystem of EMBL GEMs Microtetraspora malaysiensis NBRC 100735, a genome-scale metabolic model of Microtetraspora malaysiensis NBRC 100735: 14 reactions and 13 genes.
The model file names no subsystems; reactions are grouped by the subsystem or pathway that their identifiers have in BiGG, VMH, KEGG or MetaCyc, so a group may be only a fragment of its pathway.

- Glycolaldehyde + H2O + NAD+ => Glycolate + 2 H+ + NADH in the cytosol. Glycolaldehyde dehydrogenase (EC 1.2.1.21), encoded by WP_067142642.1.
- ATP + 2 Amino 4 hydroxy 6 hydroxymethyl 7 8 dihydropteridine => AMP + H+ + 2 Amino 4 hydroxy 6 hydroxymethyl 7 8 dihydropteridine diphosphate in the cytosol. 2-amino-4-hydroxy-6-hydroxymethyldihydropteridine diphosphokinase, encoded by WP_067138560.1.
- 4-Aminobenzoate + 2 Amino 4 hydroxy 6 hydroxymethyl 7 8 dihydropteridine diphosphate => Dihydropteroate + Diphosphate in the cytosol. Dihydropteroate synthase (EC 2.5.1.15), encoded by WP_067138566.1 or WP_067140334.1.
- 5-Formyltetrahydrofolate + H+ => H2O + 5,10-Methenyltetrahydrofolate in the cytosol. Aminomethyltransferase (EC 2.1.2.10), encoded by WP_067124814.1 or WP_084259562.1.
- H2O + 5,10-Methenyltetrahydrofolate <=> 10-Formyltetrahydrofolate + H+ in the cytosol. Methenyltetrahydrofolate cyclohydrolase (EC 3.5.4.9), encoded by WP_067124653.1 or WP_067124660.1 or WP_067129802.1.
- 10-Formyltetrahydrofolate + H2O => Formate + H+ + 5,6,7,8-Tetrahydrofolate in the cytosol. Formyltetrahydrofolate deformylase (EC 3.5.1.10), encoded by WP_067141094.1.
- ATP + Formate + 5,6,7,8-Tetrahydrofolate => 10-Formyltetrahydrofolate + ADP + Phosphate in the cytosol. Formate-tetrahydrofolate ligase (EC 6.3.4.3), encoded by WP_067124660.1.
- Glycine + NAD+ + 5,6,7,8-Tetrahydrofolate => CO2 + 5,10-Methylenetetrahydrofolate + NADH + Ammonium in the cytosol. Glycine Cleavage System (EC 2.1.2.10), encoded by WP_067124821.1.
- 5,10-Methylenetetrahydrofolate + NADP+ <=> 5,10-Methenyltetrahydrofolate + NADPH in the cytosol. Methylenetetrahydrofolate dehydrogenase (NADP) (EC 1.5.1.5), encoded by WP_067124660.1 or WP_067129802.1.
- H2O + 5,10-Methenyltetrahydrofolate => 5-Formyltetrahydrofolate + H+ in the cytosol. Tetrahydrofolate aminomethyltransferase (EC 2.1.2.10), no gene assigned.
- 5,10-Methylenetetrahydrofolate + NAD+ => 5,10-Methenyltetrahydrofolate + NADH in the cytosol. Methylenetetrahydrofolate dehydrogenase  NAD (EC 1.5.1.15), encoded by WP_067129802.1.
- 2 H+ + 5,10-Methylenetetrahydrofolate + NADH => 5-Methyltetrahydrofolate + NAD+ in the cytosol. 5,10-methylenetetrahydrofolate reductase (NADH) (EC 1.5.1.20), encoded by WP_067128307.1.
- H+ + 5,10-Methylenetetrahydrofolate + NADH => 5-Methyltetrahydrofolate + NAD+ in the cytosol. 5,10-methylenetetrahydrofolate reductase (NADH) (EC 1.5.1.20), encoded by WP_067128307.1.
- 2 H+ + 5,10-Methylenetetrahydrofolate + NADPH => 5-Methyltetrahydrofolate + NADP+ in the cytosol. 5 10 methylenetetrahydrofolatereductase  NADPH (EC 1.5.1.20), encoded by WP_067128307.1 or WP_067129451.1.

Genes: WP_067138566.1, WP_067140334.1, WP_067124814.1, WP_084259562.1, WP_067141094.1, WP_067124660.1, WP_067142642.1, WP_067124821.1, WP_067138560.1, WP_067124653.1, WP_067129802.1, WP_067128307.1, WP_067129451.1

Subsystem: Folate Metabolism